Pathway: Rheumatoid arthritis - Pipistrellus kuhlii (Kuhl's pipistrelle)
KEGG pathway pkl05323
Organism: Pipistrellus kuhlii (Kuhl's pipistrelle) (Eukaryotes > Animals > Mammals > Chiroptera)
The steps and any description are KEGG's general ones. This genome's genes are matched to them by orthology.
Class: Human Diseases > Immune disease

Interactions and regulation (reference wiring, genes placed by orthology):
* Key: -> activation, -| inhibition, => induced expression, =| repressed expression, --- binding, -+- dissociation, ..> indirect effect, -/- lost interaction, ... state change.
* CD80/CD86 -> CD28; CTLA4
* VEGFA -> FLT1/118719986 [FLT1]
* ANGPT1 --- TEK
* ITGAL/ITGB2 --- ICAM1
* TLR2/TLR4 -> JUN/FOS (indirect effect)
* TNFSF11 -> TNFRSF11A

Genes:
* 118706133: LOW QUALITY PROTEIN: cathepsin L1-like [K01365; EC 3.4.22.15]
* 118708937: LOW QUALITY PROTEIN: cathepsin L1-like [K01365; EC 3.4.22.15]
* CTSL (118716426): cathepsin L1 [K01365; EC 3.4.22.15]
* 118732211: cathepsin L1 isoform X1 [K01365; EC 3.4.22.15]
* 118732242: cathepsin L1-like [K01365; EC 3.4.22.15]
* CTSK (118727475): cathepsin K [K01371; EC 3.4.22.38]
* MMP1 (118713253): interstitial collagenase [K01388; EC 3.4.24.7]
* 118713270: stromelysin-1-like [K01394; EC 3.4.24.17]
* ATP6V1H (118718257): V-type proton ATPase subunit H isoform X1 [K02144]
* ATP6V1A (118724554): V-type proton ATPase catalytic subunit A [K02145; EC 7.1.2.2]
* ATP6V0D2 (118718533): V-type proton ATPase subunit d 2 isoform X1 [K02146]
* ATP6V0D1 (118720391): V-type proton ATPase subunit d 1 isoform X1 [K02146]
* ATP6V1B1 (118717509): V-type proton ATPase subunit B, kidney isoform isoform X1 [K02147]
* ATP6V1B2 (118726094): V-type proton ATPase subunit B, brain isoform isoform X1 [K02147]
* ATP6V1C2 (118715949): V-type proton ATPase subunit C 2 isoform X1 [K02148]
* ATP6V1C1 (118718153): V-type proton ATPase subunit C 1 isoform X1 [K02148]
* 118728199: LOW QUALITY PROTEIN: V-type proton ATPase subunit C 1-like [K02148]
* 118703425: V-type proton ATPase subunit D-like [K02149]
* ATP6V1D (118716521): V-type proton ATPase subunit D isoform X1 [K02149]
* 118710782: LOW QUALITY PROTEIN: V-type proton ATPase subunit E 1-like [K02150]
* ATP6V1E2 (118717811): V-type proton ATPase subunit E 2 [K02150]
* ATP6V1E1 (118728791): V-type proton ATPase subunit E 1 isoform X1 [K02150]
* ATP6V1F (118712563): V-type proton ATPase subunit F isoform X1 [K02151]
* ATP6V1G1 (118716087): V-type proton ATPase subunit G 1 [K02152]
* ATP6V1G2 (118716982): V-type proton ATPase subunit G 2 [K02152]
* ATP6V1G3 (118720362): V-type proton ATPase subunit G 3 isoform X1 [K02152]
* ATP6V0E1 (118711566): V-type proton ATPase subunit e 1 [K02153]
* ATP6V0E2 (118714467): V-type proton ATPase subunit e 2 [K02153]
* TCIRG1 (118706850): V-type proton ATPase 116 kDa subunit a3 [K02154]
* ATP6V0A2 (118710434): V-type proton ATPase 116 kDa subunit a2 isoform X1 [K02154]
* ATP6V0A4 (118713530): V-type proton ATPase 116 kDa subunit a isoform X1 [K02154]
* ATP6V0A1 (118726660): V-type proton ATPase 116 kDa subunit a1 isoform X1 [K02154]
* ATP6V0C (118702970): V-type proton ATPase 16 kDa proteolipid subunit [K02155]
* 118705151: LOW QUALITY PROTEIN: V-type proton ATPase 16 kDa proteolipid subunit-like [K02155]
* TNF (118716986): tumor necrosis factor [K03156]
* LTB (118716985): lymphotoxin beta (TNF superfamily, member 3) [K03157]
* ATP6V0B (118722661): V-type proton ATPase 21 kDa proteolipid subunit isoform X1 [K03661]
* ATP6AP1 (118706405): V-type proton ATPase subunit S1 [K03662]
* FOS (118715156): proto-oncogene c-Fos [K04379]
* IL1A (118717645): interleukin-1 alpha [K04383]
* JUN (118722794): transcription factor AP-1 [K04448]
* IL1B (118717646): interleukin-1 beta isoform X1 [K04519]
* IFNG (118729249): interferon gamma [K04687]
* 118719986: vascular endothelial growth factor receptor kdr-like [K05096; EC 2.7.10.1]
* FLT1 (118729025): vascular endothelial growth factor receptor 1 isoform X1 [K05096; EC 2.7.10.1]
* TEK (118716646): angiopoietin-1 receptor isoform X1 [K05121; EC 2.7.10.1]
* TNFRSF11A (118707437): tumor necrosis factor receptor superfamily member 11A [K05147]
* IL6 (118714203): interleukin-6 [K05405]
* 118726573: C-C motif chemokine 3 [K05408]
* CD80 (118724332): CD80 antigen [K05412]
* CD86 (118723527): T-lymphocyte activation antigen CD86 isoform X1 [K05413]
* IL11 (118718053): interleukin 11 [K05417]
* IL23A (118729132): interleukin 23 subunit alpha [K05426]
* CSF2 (118711341): granulocyte-macrophage colony-stimulating factor [K05427]
* IL15 (118710802): interleukin 15 [K05433]
* VEGFA (118706007): vascular endothelial growth factor A [K05448]
* CSF1 (118727454): macrophage colony-stimulating factor 1 [K05453]
* ANGPT1 (118718200): angiopoietin 1 [K05465]
* TNFSF11 (118730609): tumor necrosis factor ligand superfamily member 11 [K05473]
* 118726803: tumor necrosis factor ligand superfamily member 13-like isoform X1 [K05475]
* TNFSF13B (118728428): tumor necrosis factor ligand superfamily member 13B [K05476]
* IL18 (118712991): interleukin-18 isoform X1 [K05482]
* IL17A (118705935): interleukin 17A [K05489]
* 118705328: C-X-C motif chemokine 1/2/3 [K05505]
* 118705356: C-X-C motif chemokine 5/6 [K05506]
* ITGAL (118704833): integrin alpha-L [K05718]
* ITGB2 (118723220): integrin beta-2 isoform X1 [K06464]
* CD28 (118709778): CD28 antigen [K06470]
* ICAM1 (118731218): intercellular adhesion molecule 1 [K06490]
* CTLA4 (118709878): cytotoxic T-lymphocyte-associated protein 4 [K06538]
* 118705668: SLA class II histocompatibility antigen, DQ haplotype D alpha chain isoform X1 [K06752]
* 118705669: HLA class II histocompatibility antigen, DQ beta 1 chain isoform X1 [K06752]
* 118705670: DLA class II histocompatibility antigen, DR-1 beta chain-like isoform X1 [K06752]
* 118705671: DLA class II histocompatibility antigen, DR-1 beta chain-like [K06752]
* 118705672: DLA class II histocompatibility antigen, DR-1 beta chain-like [K06752]
* 118705673: HLA class II histocompatibility antigen, DM beta chain [K06752]
* 118705674: HLA class II histocompatibility antigen, DM alpha chain [K06752]
* 118705675: LOW QUALITY PROTEIN: HLA class II histocompatibility antigen, DP beta 1 chain [K06752]
* 118705676: HLA class II histocompatibility antigen, DR alpha chain [K06752]
* 118706033: LOW QUALITY PROTEIN: HLA class II histocompatibility antigen, DP alpha 1 chain [K06752]
* 118706034: DLA class II histocompatibility antigen, DR-1 beta chain-like [K06752]
* CXCL8 (118709059): interleukin-8 [K10030]
* CXCL12 (118732152): C-X-C motif chemokine 12 [K10031]
* TLR2 (118711134): toll-like receptor 2 [K10159]
* TLR4 (118716098): toll-like receptor 4 [K10160]
* CCL5 (118726321): C-C motif chemokine 5 [K12499]
* TGFB1 (118702316): transforming growth factor beta-1 proprotein isoform X1 [K13375]
* TGFB2 (118727653): transforming growth factor beta-2 proprotein isoform X1 [K13376]
* 118715108: transforming growth factor beta-3 proprotein [K13377]
* 118715117: transforming growth factor beta-3 proprotein-like [K13377]
* ACP5 (118731279): tartrate-resistant acid phosphatase type 5 [K14379; EC 3.1.3.2]
* 118728099: C-C motif chemokine 2-like isoform X1 [K14624]
* 118728100: C-C motif chemokine 2-like [K14624]
* CCL20 (118709146): C-C motif chemokine 20 [K14625]
